Fatty acid beta-oxidation in Promicromonospora citrea

Class: Lipid metabolism. Proteins placed by automatic annotation (unreviewed entries).

Member: 3-hydroxyacyl-CoA dehydrogenase (EC 1.1.1.35). Genes: GCM10010102_19280 (A0A8H9GHI0)
  a (3S)-3-hydroxyacyl-CoA + NAD(+) = a 3-oxoacyl-CoA + NADH + H(+) [RHEA:22432]
